Pathway: Cortisol synthesis and secretion - Gracilinanus agilis (agile gracile opossum)
KEGG pathway gas04927
Organism: Gracilinanus agilis (agile gracile opossum) (Eukaryotes > Animals > Mammals > Didelphimorphia)
The steps and any description are KEGG's general ones. This genome's genes are matched to them by orthology.
Class: Organismal Systems > Endocrine system

Cortisol is the main endogenous glucocorticoid, which affects a plethora of physiological functions, e.g., lipid and glucose metabolism, metabolic homeostasis and adaptation to stress. Cortisol production is primarily regulated by corticotropin (ACTH) in zona fasciculata. The stimulatory effect of ACTH on cortisol synthesis depends on cAMP dependent signaling, but also involves membrane depolarization and increased cytosolic Ca2+. Each of cAMP and Ca2+ induces the expression of StAR, stimulating intramitochondrial cholesterol transfer, as well as the steroidogenic enzymes in the pathway from cholesterol to cortisol (e.g., CHE, CYP17A1, CYP11B1).

Interactions and regulation (reference wiring, genes placed by orthology)
  MC2R binds MRAP.
  POMC activates MC2R.
  MC2R activates GNAS.
  GNAS activates ADCY1 group (ADCY1, ADCY2, ADCY3, ADCY4, ADCY5, ADCY6, ADCY7, ADCY8, ADCY9).
  ADCY1 group activates 3',5'-Cyclic AMP.
  3',5'-Cyclic AMP activates PRKACA/PRKACB/123254019 [PKA].
  PRKACA/PRKACB/123254019 [PKA] inhibits KCNK2.
  PRKACA/PRKACB/123254019 [PKA] activates NR4A1, SP1, PBX1 and CREB1 group (CREB1, ATF2, ATF4, CREB3, CREB3L3, CREB3L4, CREB3L2, CREB3L1, ATF6B).
  KCNK2 indirectly activates CACNA1G/CACNA1H/CACNA1I.
  CREB1 group induces expression of STAR, 123255806 [CYP11B1], 123234242 [CYP17A] and NCEH1/123256163 [NCEH1].
  PBX1 induces expression of 123255806 [CYP11B1], 123234242 [CYP17A], STAR and NCEH1/123256163 [NCEH1].
  SP1 induces expression of 123255806 [CYP11B1], 123234242 [CYP17A], STAR and NCEH1/123256163 [NCEH1].
  NR4A1 induces expression of 123255806 [CYP11B1], 123234242 [CYP17A], STAR and NCEH1/123256163 [NCEH1].
  AGT activates AGTR1/123254602 [AGTR1].
  AGTR1/123254602 [AGTR1] activates 123244152 [GNA11].
  123244152 [GNA11] activates PLCB1 group (PLCB1, PLCB2, PLCB4, PLCB3).
  123244152 [GNA11] indirectly inhibits KCNK2.
  PLCB1 group activates D-myo-Inositol 1,4,5-trisphosphate.
  D-myo-Inositol 1,4,5-trisphosphate activates ITPR1/ITPR2/ITPR3.
  Calcium cation inhibits KCNK2.

Genes
  123247232: 3 beta-hydroxysteroid dehydrogenase/Delta 5-->4-isomerase-like [K00070; EC 1.1.1.145, 5.3.3.1]
  123255806: cytochrome P450 11B1, mitochondrial-like [K00497; EC 1.14.15.4]
  123234348: cholesterol side-chain cleavage enzyme, mitochondrial [K00498; EC 1.14.15.6]
  123234242: steroid 17-alpha-hydroxylase/17,20 lyase [K00512; EC 1.14.14.19, 1.14.14.32]
  123245160: steroid 21-hydroxylase [K00513; EC 1.14.14.16]
  AGTR1 (123240202): type-1 angiotensin II receptor [K04166]
  123254602: angiotensin II receptor type 1 [K04166]
  MC2R (123231775): melanocortin 2 receptor [K04200]
  PRKACA (123232104): cAMP-dependent protein kinase catalytic subunit alpha [K04345; EC 2.7.11.11]
  PRKACB (123247653): cAMP-dependent protein kinase catalytic subunit beta isoform X1 [K04345; EC 2.7.11.11]
  123254019: cAMP-dependent protein kinase catalytic subunit alpha [K04345; EC 2.7.11.11]
  ATF4 (123250763): cyclic AMP-dependent transcription factor ATF-4 [K04374]
  ATF2 (123242200): cyclic AMP-dependent transcription factor ATF-2 [K04450]
  NR4A1 (123250666): nuclear receptor subfamily 4 group A member 1 [K04465]
  GNAS (123237154): guanine nucleotide-binding protein G(s) subunit alpha isoform X1 [K04632]
  123244152: guanine nucleotide-binding protein subunit alpha-11 [K04635]
  SP1 (123250447): transcription factor Sp1 [K04684]
  CACNA1C (123250056): voltage-dependent L-type calcium channel subunit alpha-1C [K04850]
  CACNA1D (123246606): voltage-dependent L-type calcium channel subunit alpha-1D [K04851]
  CACNA1G (123245233): voltage-dependent T-type calcium channel subunit alpha-1G isoform X1 [K04854]
  CACNA1H (123248756): voltage-dependent T-type calcium channel subunit alpha-1H [K04855]
  CACNA1I (123250074): voltage-dependent T-type calcium channel subunit alpha-1I [K04856]
  CACNA1S (123245622): voltage-dependent L-type calcium channel subunit alpha-1S [K04857]
  KCNA4 (123251759): potassium voltage-gated channel subfamily A member 4 [K04877]
  KCNK2 (123244892): potassium channel subfamily K member 2 isoform X1 [K04913]
  KCNK3 (123237089): potassium channel subfamily K member 3 [K04914]
  ITPR1 (123247136): inositol 1,4,5-trisphosphate receptor type 1 [K04958]
  ITPR2 (123250011): inositol 1,4,5-trisphosphate receptor type 2 [K04959]
  ITPR3 (123246373): inositol 1,4,5-trisphosphate receptor type 3 [K04960]
  POMC (123235003): pro-opiomelanocortin [K05228]
  PLCB1 (123233371): 1-phosphatidylinositol 4,5-bisphosphate phosphodiesterase beta-1 [K05858; EC 3.1.4.11]
  PLCB2 (123234085): 1-phosphatidylinositol 4,5-bisphosphate phosphodiesterase beta-2 [K05858; EC 3.1.4.11]
  PLCB4 (123236899): 1-phosphatidylinositol 4,5-bisphosphate phosphodiesterase beta-4 isoform X1 [K05858; EC 3.1.4.11]
  PLCB3 (123252777): 1-phosphatidylinositol 4,5-bisphosphate phosphodiesterase beta-3 [K05858; EC 3.1.4.11]
  CREB1 (123242713): cyclic AMP-responsive element-binding protein 1 isoform X1 [K05870]
  ADCY1 (123247570): adenylate cyclase type 1 [K08041; EC 4.6.1.1]
  ADCY2 (123252650): adenylate cyclase type 2 [K08042; EC 4.6.1.1]
  ADCY3 (123235004): adenylate cyclase type 3 isoform X1 [K08043; EC 4.6.1.1]
  ADCY4 (123237960): adenylate cyclase type 4 [K08044; EC 4.6.1.1]
  ADCY5 (123242354): adenylate cyclase type 5 isoform X1 [K08045; EC 4.6.1.1]
  ADCY6 (123250524): adenylate cyclase type 6 [K08046; EC 4.6.1.1]
  ADCY7 (123233664): adenylate cyclase type 7 [K08047; EC 4.6.1.1]
  ADCY8 (123241596): adenylate cyclase type 8 [K08048; EC 4.6.1.1]
  ADCY9 (123231736): adenylate cyclase type 9 isoform X1 [K08049; EC 4.6.1.1]
  NR0B1 (123239554): nuclear receptor subfamily 0 group B member 1 [K08562]
  CREB3 (123232395): cyclic AMP-responsive element-binding protein 3 [K09048]
  CREB3L3 (123242984): cyclic AMP-responsive element-binding protein 3-like protein 3 isoform X1 [K09048]
  CREB3L4 (123247071): LOW QUALITY PROTEIN: cyclic AMP-responsive element-binding protein 3-like protein 4 [K09048]
  CREB3L2 (123249476): cyclic AMP-responsive element-binding protein 3-like protein 2 [K09048]
  CREB3L1 (123252575): cyclic AMP-responsive element-binding protein 3-like protein 1 [K09048]
  ATF6B (123245162): cyclic AMP-dependent transcription factor ATF-6 beta isoform X1 [K09049]
  PBX1 (123247668): pre-B-cell leukemia transcription factor 1 [K09355]
  AGT (123244984): LOW QUALITY PROTEIN: angiotensinogen [K09821]
  LDLR (123242434): LOW QUALITY PROTEIN: low-density lipoprotein receptor [K12473]
  SCARB1 (123256844): scavenger receptor class B member 1 [K13885]
  NCEH1 (123242063): neutral cholesterol ester hydrolase 1 [K14349; EC 3.1.1.-]
  123256163: neutral cholesterol ester hydrolase 1-like [K14349; EC 3.1.1.-]
  ORAI1 (123255643): calcium release-activated calcium channel protein 1 [K16056]
  STAR (123234861): steroidogenic acute regulatory protein, mitochondrial [K16931]
  PDE8A (123238120): high affinity cAMP-specific and IBMX-insensitive 3',5'-cyclic phosphodiesterase 8A [K18437; EC 3.1.4.53]
  PDE8B (123251582): high affinity cAMP-specific and IBMX-insensitive 3',5'-cyclic phosphodiesterase 8B [K18437; EC 3.1.4.53]
  MRAP (123242445): melanocortin-2 receptor accessory protein [K22398]
